Prephenate biosynthesis in Vallitalea guaymasensis

Class: Metabolic intermediate biosynthesis. Proteins placed by automatic annotation (unreviewed entries).

Sub-pathway: prephenate from chorismate
Step 1 of 1: chorismate mutase (EC 5.4.99.5). Genes: aroH (HYG85_23710, A0A8J8MFQ9)
  chorismate = prephenate [RHEA:13897]
